Chorismate biosynthesis in Nocardia veterana

Class: Metabolic intermediate biosynthesis. Proteins placed by automatic annotation (unreviewed entries).

Sub-pathway: chorismate from D-erythrose 4-phosphate and phosphoenolpyruvate
Step 1 of 7: 3-deoxy-7-phosphoheptulonate synthase (EC 2.5.1.54). Genes: HGA07_11745 (A0A7X6LY30), HGA07_00595 (A0A7X6RG50)
  D-erythrose 4-phosphate + phosphoenolpyruvate + H2O = 7-phospho-2-dehydro-3-deoxy-D-arabino-heptonate + phosphate [RHEA:14717]
Step 2 of 7: 3-dehydroquinate synthase (EC 4.2.3.4). Genes: aroB (HGA07_15110, A0A7X6RIB6)
  7-phospho-2-dehydro-3-deoxy-D-arabino-heptonate = 3-dehydroquinate + phosphate [RHEA:21968]
Step 3 of 7: 3-dehydroquinate dehydratase (EC 4.2.1.10). Genes: aroQ (HGA07_08870, A0A7X6LW73)
  3-dehydroquinate = 3-dehydroshikimate + H2O [RHEA:21096]
Step 4 of 7: shikimate dehydrogenase (NADP(+)) (EC 1.1.1.25). Genes: HGA07_15120 (A0A7X6RI99)
  shikimate + NADP(+) = 3-dehydroshikimate + NADPH + H(+) [RHEA:17737]
Step 5 of 7: shikimate kinase (EC 2.7.1.71). Genes: aroK (HGA07_15105, A0A7X6RIV6)
  shikimate + ATP = 3-phosphoshikimate + ADP + H(+) [RHEA:13121]
Step 6 of 7: 3-phosphoshikimate 1-carboxyvinyltransferase (EC 2.5.1.19). Genes: aroA (HGA07_24820, A0A7X6M3U1)
  3-phosphoshikimate + phosphoenolpyruvate = 5-O-(1-carboxyvinyl)-3-phosphoshikimate + phosphate [RHEA:21256]
Step 7 of 7: chorismate synthase (EC 4.2.3.5). Genes: aroC (HGA07_15100, A0A7X6LYM8)
  5-O-(1-carboxyvinyl)-3-phosphoshikimate = chorismate + phosphate [RHEA:21020]
